CHD8: predicted functional interactions
Reactome functional interaction network. Organism: Homo sapiens.

- CHD8 has a predicted functional interaction (classifier score) with ADARB1 (0.89), ARID1A (0.92), ASF1A (0.94), ASH2L (0.94), BACH1 (0.94), BPTF (0.89), BRD3 (0.88), BRDT (0.89), CBX3 (0.91), CBX6 (0.90), CBX8 (0.89), CDC5L (0.88), CIC (0.93), CTCF (0.88), ETS2 (0.92), HCFC1 (0.92), HDAC1 (0.89), HINFP (0.89), KDM1A (0.89), KPNA6 (0.88), MGA (0.88), MSH6 (0.89), NFATC2IP (0.88), PBRM1 (0.94), PRPF31 (0.88), RBBP5 (0.95), RCOR1 (0.92), REST (0.91), RPA1 (0.88), RUVBL1 (0.88), RUVBL2 (0.88), SETD1A (0.89), SIRT7 (0.91), SMARCA4 (0.89), SMARCB1 (0.92), SMARCC1 (0.93), SMARCC2 (0.97), TAF7 (0.89), U2AF2 (0.89), WDR5 (0.89), XRCC6 (0.88), YAF2 (0.91), ZC3H13 (0.90), ZNF143 (0.89).